Pathway: Quorum sensing - Thermoanaerobacter italicus
KEGG pathway tit02024
Organism: Thermoanaerobacter italicus (Prokaryotes > Bacteria > Clostridia > Thermoanaerobacter)
Genes are placed on KEGG's reference pathway by orthology. The organism may not use every step.
Class: Cellular Processes > Cellular community - prokaryotes

Interactions and regulation (reference wiring, genes placed by orthology):
  Key: -> activation, -| inhibition, => induced expression, =| repressed expression, --- binding, -+- dissociation, ..> indirect effect, -/- lost interaction, ... state change.
  Thit_0118 [spo0F] -> Thit_1098 [spo0A] (phosphorylation)

Genes:
  Thit_1155: RNA chaperone Hfq [K03666]
  Thit_1430: anthranilate synthase component I [K01657; EC 4.1.3.27]
  Thit_1429: glutamine amidotransferase of anthranilate synthase [K01658; EC 4.1.3.27]
  Thit_0612: Extracellular ligand-binding receptor [K01999]
  Thit_0611: inner-membrane translocator [K01997]
  Thit_0610: inner-membrane translocator [K01998]
  Thit_0609: ABC transporter related protein [K01995]
  Thit_0608: ABC transporter related protein [K01996]
  Thit_1761: AMP-dependent synthetase and ligase [K01897; EC 6.2.1.3]
  Thit_0948: transcriptional regulator, Crp/Fnr family [K10914]
  Thit_2378: transcriptional regulator, Crp/Fnr family [K10914]
  Thit_0021: riboflavin biosynthesis protein RibD [K11752; EC 3.5.4.26, 1.1.1.193]
  Thit_0549: Accessory gene regulator [K07813]
  Thit_0046: extracellular solute-binding protein family 5 [K02035]
  Thit_0313: extracellular solute-binding protein family 5 [K02035]
  Thit_0815: extracellular solute-binding protein family 5 [K02035]
  Thit_2208: extracellular solute-binding protein family 5 [K02035]
  Thit_0047: binding-protein-dependent transport systems inner membrane component [K02033]
  Thit_0314: binding-protein-dependent transport systems inner membrane component [K02033]
  Thit_2209: binding-protein-dependent transport systems inner membrane component [K02033]
  Thit_0048: binding-protein-dependent transport systems inner membrane component [K02034]
  Thit_0315: binding-protein-dependent transport systems inner membrane component [K02034]
  Thit_2210: binding-protein-dependent transport systems inner membrane component [K02034]
  Thit_0049: oligopeptide/dipeptide ABC transporter, ATPase subunit [K02031]
  Thit_0316: oligopeptide/dipeptide ABC transporter, ATPase subunit [K02031]
  Thit_2211: oligopeptide/dipeptide ABC transporter, ATPase subunit [K02031]
  Thit_0050: oligopeptide/dipeptide ABC transporter, ATPase subunit [K02032]
  Thit_0317: oligopeptide/dipeptide ABC transporter, ATPase subunit [K02032]
  Thit_2212: oligopeptide/dipeptide ABC transporter, ATPase subunit [K02032]
  Thit_2404: membrane protein insertase, YidC/Oxa1 family [K03217]
  Thit_1989: preprotein translocase, SecE subunit [K03073]
  Thit_1549: preprotein translocase, SecG subunit [K03075]
  Thit_1953: preprotein translocase, SecY subunit [K03076]
  Thit_1011: preprotein translocase, YajC subunit [K03210]
  Thit_0518: preprotein translocase, SecA subunit [K03070; EC 7.4.2.8]
  Thit_1258: signal recognition particle-docking protein FtsY [K03110]
  Thit_1256: signal recognition particle protein [K03106; EC 3.6.5.4]
  Thit_0118: response regulator receiver protein [K02490]
  Thit_1098: sporulation transcriptional activator Spo0A [K07699]
  Thit_0934: transcriptional regulator, XRE family
  Thit_2140: helix-turn-helix domain protein
  Thit_2376: transcriptional regulator, XRE family
